Iglc2
Organism: Mus musculus (translated from human by orthology)
Identifier: P01844
Protein name: Ig lambda-2 chain C region

Regulation collected from pathway and interaction resources:
- Ar (Androgen receptor) regulates transcription of Iglc2 [HTRIdb; PMID 20610535]
- Binding partners, no direction known: Ighg1 [HINT, SPIKE; PMID 21998254, 22839360, 24463572, 29902444, 9530559, 16189514]; Ighg2b [HINT, SPIKE; PMID 21998254, 22839360, 24463572, 29902444, 9530559, 16189514]; Ighg2c [HINT, SPIKE; PMID 21998254, 22839360, 24463572, 29902444, 9530559, 16189514]; Ighg3 [HINT, SPIKE; PMID 21998254, 22839360, 24463572, 29902444, 9530559, 16189514]